IL15RA
Organism: Sus scrofa

Ligands in cell-cell communication lists:
- IL15 (Interleukin-15): listed by ConnectomeDB2025; inferred from the human pair; PMID 15265897